MapMan bin: Solute transport > channels > copper cation channel (COPT)
Species: Calamus simplicifolius
Database: MapMan bin assignment (PLAZA 5.0)
Identifier: 24.3.12
Parent bin: Solute transport > channels

Genes assigned to this bin (8):
CALSI_Maker00000156, CALSI_Maker00008291, CALSI_Maker00008317, CALSI_Maker00011253, CALSI_Maker00012529, CALSI_Maker00019541, CALSI_Maker00034760, CALSI_Maker00039876
